Methylocystis_hirsuta (SergioBordel/ModelsMethanotrophs): Terpenoid backbone biosynthesis
Organism: Methylocystis hirsuta
13 reactions and 7 genes.
The model file names no subsystems; reactions are grouped by the subsystem or pathway that their identifiers have in BiGG, VMH, KEGG or MetaCyc, so a group may be only a fragment of its pathway.

reaction | equation | compartment | EC | gene rule | PMID
rxn04996_c0: dimethyallyl diphosphate:NADP+ oxidoreductase | NADPH + H+ + 1-Hydroxy-2-methyl-2-butenyl 4-diphosphate -> H2O + NADP + DMAPP | cytosol_0 | 1.17.1.2 | - | -
rxn01213_c0: Dimethylallyl-diphosphate:isopentenyl-diphosphate | Isopentenyldiphosphate + DMAPP -> PPi + H+ + Geranyldiphosphate | cytosol_0 | 2.5.1.1 | - | -
rxn01466_c0: Geranyl-diphosphate:isopentenyl-diphosphate geranyltrans-transferase | Isopentenyldiphosphate + Geranyldiphosphate -> PPi + H+ + Farnesyldiphosphate | cytosol_0 | 2.5.1.10 | - | -
rxn01486_c0: trans trans Farnesyl diphosphate isopentenyl diphosphate farnesyltranstransferase | Isopentenyldiphosphate + Farnesyldiphosphate -> PPi + H+ + Geranylgeranyl diphosphate | cytosol_0 | 2.5.1.29 | 369798.4.peg.2882 or 369798.4.peg.3950 or 369798.4.peg.2882 or 369798.4.peg.3950 or 369798.4.peg.2882 or 369798.4.peg.3950 or 369798.4.peg.2882 or 369798.4.peg.3950 | -
rxn09345_c0: Undecaprenyl diphosphate synthase | 8 Isopentenyldiphosphate + Farnesyldiphosphate <-> 8 PPi + 8 H+ + Bactoprenyl diphosphate | cytosol_0 | 2.5.1.31 | 369798.4.peg.1472 | -
rxn13477_c0: 2E 6E farnesyl diphosphate isopentenyl diphosphate farnesyltranstransferase adding 3 isopentenyl units | 3 Isopentenyldiphosphate + Farnesyldiphosphate -> 3 PPi + 3 H+ + all-trans-Hexaprenyl diphosphate | cytosol_0 | 2.5.1.83 | - | -
rxn03958_c0: 1-Deoxy-D-xylulose-5-phosphate isomeroreductase | NADP + 2-C-methyl-D-erythritol4-phosphate <-> NADPH + H+ + 1-deoxy-D-xylulose5-phosphate | cytosol_0 | 1.1.1.267 | 369798.4.peg.1474 | -
rxn08352_c0: 1-hydroxy-2-methyl-2-(E)-butenyl 4-diphosphate reductase (dmpp) | NADH + H+ + 1-Hydroxy-2-methyl-2-butenyl 4-diphosphate -> H2O + NAD + DMAPP | cytosol_0 | 1.17.1.2 | - | -
rxn01607_c0: ATP:(R)-mevalonate 5-phosphotransferase | ATP + Mevalonic acid <-> ADP + H+ + 5-phosphomevalonate | cytosol_0 | 2.7.1.36 | 369798.4.peg.136 | -
rxn03907_c0: CTP: 2-C-Methyl-D-erythritol 4-phosphate cytidylyltransferase | CTP + 2-C-methyl-D-erythritol4-phosphate <-> PPi + 4--cytidine5-diphospho-2-C-methyl-D-erythritol | cytosol_0 | 2.7.7.60 | 369798.4.peg.2500 | -
rxn03908_c0: ATP 4 Cytidine 5 diphospho 2 C methyl D erythritol 2 phosphotransferase | ATP + 4--cytidine5-diphospho-2-C-methyl-D-erythritol <-> ADP + H+ + 2-phospho-4--cytidine5-diphospho-2-C-methyl-D-erythritol | cytosol_0 | 2.7.1.148 | 369798.4.peg.2685 | -
rxn03910_c0: 2 Phospho 4 cytidine 5 diphospho 2 C methyl D erythritol CMP lyase cyclizing | 2-phospho-4--cytidine5-diphospho-2-C-methyl-D-erythritol <-> CMP + 2-C-methyl-D-erythritol2-4-cyclodiphosphate | cytosol_0 | 4.6.1.12 | 369798.4.peg.2500 | -
rxn04113_c0: isopentenyl-diphosphate:NAD(P)+ oxidoreductase | NADPH + H+ + 1-Hydroxy-2-methyl-2-butenyl 4-diphosphate -> H2O + NADP + Isopentenyldiphosphate | cytosol_0 | 1.17.1.2 | - | -